Pathway: Lysine biosynthesis - Qipengyuania psychrotolerans
KEGG pathway qps00300
Organism: Qipengyuania psychrotolerans (Prokaryotes > Bacteria > Alphaproteobacteria > Qipengyuania)
Genes are placed on KEGG's reference pathway by orthology. The organism may not use every step.
Class: Metabolism > Amino acid metabolism

[Lysine biosynthesis, succinyl-DAP pathway, aspartate => lysine (module M00016, complete in this genome)]
Step 1: L-Aspartate => 4-Phospho-L-aspartate. ATP + L-Aspartate <=> ADP + 4-Phospho-L-aspartate (R00480, EC 2.7.2.4). Catalysed by aspartate kinase: K3166_11105.
Step 2: 4-Phospho-L-aspartate => L-Aspartate 4-semialdehyde. L-Aspartate 4-semialdehyde + Orthophosphate + NADP+ <=> 4-Phospho-L-aspartate + NADPH + H+ (R02291, EC 1.2.1.11). Catalysed by aspartate-semialdehyde dehydrogenase: K3166_05125.
Step 3: L-Aspartate 4-semialdehyde => (2S,4S)-4-Hydroxy-2,3,4,5-tetrahydrodipicolinate. L-Aspartate 4-semialdehyde + Pyruvate <=> (2S,4S)-4-Hydroxy-2,3,4,5-tetrahydrodipicolinate + H2O (R10147, EC 4.3.3.7). Catalysed by 4-hydroxy-tetrahydrodipicolinate synthase: dapA (K3166_07075).
Step 4: (2S,4S)-4-Hydroxy-2,3,4,5-tetrahydrodipicolinate => 2,3,4,5-Tetrahydrodipicolinate. 2,3,4,5-Tetrahydrodipicolinate + NAD+ + H2O <=> (2S,4S)-4-Hydroxy-2,3,4,5-tetrahydrodipicolinate + NADH + H+ (R04198, EC 1.17.1.8). Catalysed by 4-hydroxy-tetrahydrodipicolinate reductase: dapB (K3166_10610). Alternatively: 2,3,4,5-Tetrahydrodipicolinate + NADP+ + H2O <=> (2S,4S)-4-Hydroxy-2,3,4,5-tetrahydrodipicolinate + NADPH + H+ (R04199, EC 1.17.1.8). Catalysed by 4-hydroxy-tetrahydrodipicolinate reductase: dapB.
Step 5: 2,3,4,5-Tetrahydrodipicolinate => N-Succinyl-2-L-amino-6-oxoheptanedioate. Succinyl-CoA + 2,3,4,5-Tetrahydrodipicolinate + H2O <=> CoA + N-Succinyl-2-L-amino-6-oxoheptanedioate (R04365, EC 2.3.1.117). Catalysed by 2,3,4,5-tetrahydropyridine-2,6-dicarboxylate N-succinyltransferase: dapD (K3166_01235).
Step 6: N-Succinyl-2-L-amino-6-oxoheptanedioate <=> N-Succinyl-LL-2,6-diaminoheptanedioate. N-Succinyl-LL-2,6-diaminoheptanedioate + 2-Oxoglutarate <=> N-Succinyl-2-L-amino-6-oxoheptanedioate + L-Glutamate (R04475, EC 2.6.1.17). Catalysed by acetylornithine/N-succinyldiaminopimelate aminotransferase: K3166_00185.
Step 7: N-Succinyl-LL-2,6-diaminoheptanedioate => LL-2,6-Diaminoheptanedioate. N-Succinyl-LL-2,6-diaminoheptanedioate + H2O <=> Succinate + LL-2,6-Diaminoheptanedioate (R02734, EC 3.5.1.18). Catalysed by succinyl-diaminopimelate desuccinylase: dapE (K3166_10635).
Step 8: LL-2,6-Diaminoheptanedioate <=> meso-2,6-Diaminoheptanedioate (R02735, EC 5.1.1.7). Catalysed by diaminopimelate epimerase: dapF (K3166_07925).
Step 9: meso-2,6-Diaminoheptanedioate => L-Lysine. meso-2,6-Diaminoheptanedioate <=> L-Lysine + CO2 (R00451, EC 4.1.1.20). Catalysed by diaminopimelate decarboxylase: lysA (K3166_03030), K3166_05635.

[Further reactions]
  meso-2,6-Diaminoheptanedioate => UDP-N-acetylmuramoyl-L-alanyl-gamma-D-glutamyl-meso-2,6-diaminopimelate. ATP + UDP-N-acetylmuramoyl-L-alanyl-D-glutamate + meso-2,6-Diaminoheptanedioate <=> ADP + Orthophosphate + UDP-N-acetylmuramoyl-L-alanyl-gamma-D-glutamyl-meso-2,6-diaminopimelate (R02788, EC 6.3.2.13). Catalysed by UDP-N-acetylmuramoyl-L-alanyl-D-glutamate--2,6-diaminopimelate ligase: K3166_09045.
  UDP-N-acetylmuramoyl-L-alanyl-gamma-D-glutamyl-meso-2,6-diaminopimelate => UDP-N-acetylmuramoyl-L-alanyl-D-glutamyl-6-carboxy-L-lysyl-D-alanyl-D-alanine. ATP + UDP-N-acetylmuramoyl-L-alanyl-gamma-D-glutamyl-meso-2,6-diaminopimelate + D-Alanyl-D-alanine <=> ADP + Orthophosphate + UDP-N-acetylmuramoyl-L-alanyl-D-glutamyl-6-carboxy-L-lysyl-D-alanyl-D-alanine (R04617, EC 6.3.2.10). Catalysed by UDP-N-acetylmuramoyl-tripeptide--D-alanyl-D-alanine ligase: K3166_09040.
  L-Homoserine <=> L-Aspartate 4-semialdehyde. L-Homoserine + NAD+ <=> L-Aspartate 4-semialdehyde + NADH + H+ (R01773, EC 1.1.1.3). Catalysed by homoserine dehydrogenase: K3166_00050.
  L-Homoserine <=> L-Aspartate 4-semialdehyde. L-Homoserine + NADP+ <=> L-Aspartate 4-semialdehyde + NADPH + H+ (R01775, EC 1.1.1.3). Catalysed by homoserine dehydrogenase: K3166_00050.

[Modules complete in this genome]
  Lysine biosynthesis, succinyl-DAP pathway, aspartate => lysine (M00016)
